A KEGG organism pathway
Organism: Aeromonas jandaei (Prokaryotes > Bacteria > other Gammaproteobacteria > Aeromonas)
Derived from the reference map by orthology, which does not show that the pathway is active here.
Only part of this genome's gene assignments is listed here.

Reactions
* dTDP-glucose => dTDP-4-oxo-6-deoxy-D-glucose. dTDP-glucose <=> dTDP-4-oxo-6-deoxy-D-glucose + H2O (R06513, EC 4.2.1.46). Catalysed by dTDP-glucose 4,6-dehydratase: rfbB (I6H43_03815).

Name of this pathway: Acarbose and validamycin biosynthesis - Aeromonas jandaei
KEGG pathway ajd00525
Class: Metabolism > Biosynthesis of other secondary metabolites
